Monobactam biosynthesis - Lysinibacillus canaveralius 3P01SB
KEGG pathway lcan00261
Organism: Lysinibacillus canaveralius 3P01SB
The steps and any description are KEGG's general ones. This genome's genes are matched to them by orthology.
Only part of this genome's gene assignments is listed here.
Class: Metabolism > Biosynthesis of other secondary metabolites

Reactions:
  (2S,4S)-4-Hydroxy-2,3,4,5-tetrahydrodipicolinate => 2,3,4,5-Tetrahydrodipicolinate. 2,3,4,5-Tetrahydrodipicolinate + NAD+ + H2O <=> (2S,4S)-4-Hydroxy-2,3,4,5-tetrahydrodipicolinate + NADH + H+ (R04198, EC 1.17.1.8). Catalysed by 4-hydroxy-tetrahydrodipicolinate reductase: dapB (AA0Y26_06005).
  (2S,4S)-4-Hydroxy-2,3,4,5-tetrahydrodipicolinate => 2,3,4,5-Tetrahydrodipicolinate. 2,3,4,5-Tetrahydrodipicolinate + NADP+ + H2O <=> (2S,4S)-4-Hydroxy-2,3,4,5-tetrahydrodipicolinate + NADPH + H+ (R04199, EC 1.17.1.8). Catalysed by 4-hydroxy-tetrahydrodipicolinate reductase: dapB.
